Carbon fixation in photosynthetic organisms - Mycolicibacterium celeriflavum
KEGG pathway mcee00710
Organism: Mycolicibacterium celeriflavum (Prokaryotes > Bacteria > Actinomycetota > Mycolicibacterium)
Derived from the reference map by orthology, which does not show that the pathway is active here.
Only part of this genome's gene assignments is listed here.
Class: Metabolism > Energy metabolism

CAM (Crassulacean acid metabolism), dark (module M00168, complete in this genome):
1. Phosphoenolpyruvate + CO2 => Oxaloacetate. Orthophosphate + Oxaloacetate <=> H2O + Phosphoenolpyruvate + CO2 (R00345, EC 4.1.1.31). Catalysed by phosphoenolpyruvate carboxylase: ppc (MCEL_11300).
2. Oxaloacetate => (S)-Malate. (S)-Malate + NAD+ <=> Oxaloacetate + NADH + H+ (R00342, EC 1.1.1.37). Catalysed by malate dehydrogenase: mdh (MCEL_45560).

Reductive pentose phosphate cycle (Calvin cycle) (module M00165, partly present):
1. CO2 + D-Ribulose 1,5-bisphosphate => 3-Phospho-D-glycerate. Reaction R00024.
2. 3-Phospho-D-glycerate => 3-Phospho-D-glyceroyl phosphate. ATP + 3-Phospho-D-glycerate <=> ADP + 3-Phospho-D-glyceroyl phosphate (R01512, EC 2.7.2.3). Catalysed by phosphoglycerate kinase: pgk (MCEL_11330).
3. 3-Phospho-D-glyceroyl phosphate => D-Glyceraldehyde 3-phosphate. D-Glyceraldehyde 3-phosphate + Orthophosphate + NAD+ <=> 3-Phospho-D-glyceroyl phosphate + NADH + H+ (R01061, EC 1.2.1.12). Catalysed by glyceraldehyde 3-phosphate dehydrogenase (phosphorylating): gapA (MCEL_11340).
4. D-Glyceraldehyde 3-phosphate <=> Glycerone phosphate (R01015, EC 5.3.1.1). Catalysed by triosephosphate isomerase (TIM): tpiA (MCEL_11320).
5. D-Glyceraldehyde 3-phosphate + Glycerone phosphate => D-Fructose 1,6-bisphosphate. D-Fructose 1,6-bisphosphate <=> Glycerone phosphate + D-Glyceraldehyde 3-phosphate (R01068, EC 4.1.2.13). Catalysed by fructose-bisphosphate aldolase, class I: MCEL_09690; fructose-bisphosphate aldolase, class II: fbaA (MCEL_28580).
6. D-Fructose 1,6-bisphosphate => D-Fructose 6-phosphate. D-Fructose 1,6-bisphosphate + H2O <=> D-Fructose 6-phosphate + Orthophosphate (R00762, EC 3.1.3.11). Catalysed by fructose-1,6-bisphosphatase II: glpX (MCEL_44000).
7. D-Fructose 6-phosphate + D-Glyceraldehyde 3-phosphate <=> D-Erythrose 4-phosphate + D-Xylulose 5-phosphate (R01067, EC 2.2.1.1). Catalysed by transketolase: tkt (MCEL_11190).
8. D-Erythrose 4-phosphate + Glycerone phosphate => Sedoheptulose 1,7-bisphosphate. Sedoheptulose 1,7-bisphosphate <=> Glycerone phosphate + D-Erythrose 4-phosphate (R01829, EC 4.1.2.13). Catalysed by fructose-bisphosphate aldolase, class I: MCEL_09690; fructose-bisphosphate aldolase, class II: fbaA.
9. From the product of step 7: D-Erythrose 4-phosphate + D-Fructose 6-phosphate => Sedoheptulose 7-phosphate + D-Glyceraldehyde 3-phosphate. Sedoheptulose 7-phosphate + D-Glyceraldehyde 3-phosphate <=> D-Erythrose 4-phosphate + D-Fructose 6-phosphate (R08575, EC 2.2.1.2). Catalysed by transaldolase: tal (MCEL_11200), talA (MCEL_35010).
10. From the product of step 8: Sedoheptulose 1,7-bisphosphate => Sedoheptulose 7-phosphate. Reaction R01845.
11. Sedoheptulose 7-phosphate + D-Glyceraldehyde 3-phosphate <=> D-Ribose 5-phosphate + D-Xylulose 5-phosphate (R01641, EC 2.2.1.1). Catalysed by transketolase: tkt.
12. D-Ribose 5-phosphate <=> D-Ribulose 5-phosphate (R01056, EC 5.3.1.6). Catalysed by ribose 5-phosphate isomerase B: rpiB (MCEL_01600).
13. From the product of step 11: D-Xylulose 5-phosphate => D-Ribulose 5-phosphate. D-Ribulose 5-phosphate <=> D-Xylulose 5-phosphate (R01529, EC 5.1.3.1). Catalysed by ribulose-phosphate 3-epimerase: rpe (MCEL_11540).
14. D-Ribulose 5-phosphate => D-Ribulose 1,5-bisphosphate. Reaction R01523.

Modules complete in this genome:
  CAM (Crassulacean acid metabolism), dark (M00168)
